Glycolysis / Gluconeogenesis - Microbacterium fluminis CJ88
KEGG pathway mflm00010
Organism: Microbacterium fluminis CJ88
Genes are placed on KEGG's reference pathway by orthology. The organism may not use every step.
Only part of this genome's gene assignments is listed here.
Class: Metabolism > Carbohydrate metabolism

[Reactions]
* Phosphoenolpyruvate => Pyruvate. ATP + Pyruvate <=> ADP + Phosphoenolpyruvate (R00200, EC 2.7.1.40). Catalysed by pyruvate kinase: pyk (ACSJDX_12640).
* Enzyme N6-(dihydrolipoyl)lysine <=> Enzyme N6-(lipoyl)lysine. Enzyme N6-(dihydrolipoyl)lysine + NAD+ <=> Enzyme N6-(lipoyl)lysine + NADH + H+ (R07618, EC 1.8.1.4). Catalysed by dihydrolipoyl dehydrogenase: lpdA (ACSJDX_13810).
* Acetate => Acetyl-CoA. ATP + Acetate + CoA <=> AMP + Diphosphate + Acetyl-CoA (R00235, EC 6.2.1.1). Catalysed by acetyl-CoA synthetase: acs (ACSJDX_02090), acs (ACSJDX_06345).
* D-Glucose 1-phosphate <=> alpha-D-Glucose 6-phosphate (R00959, EC 5.4.2.2). Catalysed by phosphoglucomutase: pgm (ACSJDX_04100).
